A KEGG organism pathway
Organism: Cebidichthys violaceus (monkeyface prickleback) (Eukaryotes > Animals > Fishes > other Teleostei)
Projected from a reference pathway through KEGG orthologs, so not all of it need apply to this organism.

## Interactions and regulation (reference wiring, genes placed by orthology)
Key: -> activation, -| inhibition, => induced expression, =| repressed expression, --- binding, -+- dissociation, ..> indirect effect, -/- lost interaction, ... state change.
casp3a/137875193 [CASP3] -> xkr9 group (xkr9, xkr4, xkr6b, xkr7b, xkr7a, 137879176 [XKR4_6_7])
casp3a/137875193 [CASP3] -| atp8a2 group (atp8a2, atp11c, atp11a, atp11b, 137868316 [ATP11])
xkr9 group ... Phosphatidylserine
Phosphatidylserine --- gas6; pros1; adgrb1a/137872786 [ADGRB1]; stab1/stab2
gas6 --- mertka; 137874641 [AXL]; tyro3
mertka -> mapk1/mapk3 (indirect effect)
mapk1/mapk3 => ptgs2b; atp2a2b group (atp2a2b, atp2a2a, atp2a1, atp2a3, si:dkey-28b4.8) (indirect effect)
ptgs2b -> Prostaglandin E2 (indirect effect)
Prostaglandin E2 -> ptger2a group (ptger2a, ptger4c, ptger4a, ptger4b, 137890690 [PTGER4])
ptger2a group -> 137878862 [CREB1] (indirect effect)
137878862 [CREB1] => tgfb1a
atp2a2b group -| camk2b2 group (camk2b2, camk2b1, camk2a, camk2d2, 137874788 [CAMK2], 137878695 [CAMK2]) (indirect effect)
camk2b2 group phosphorylates mapk13 group (mapk13, mapk12b, mapk11, mapk14b, mapk12a, zgc:171775)
mapk13 group phosphorylates mapkapk2a/137886995 [MAPKAPK2]/137891893 [MAPKAPK2]
mapkapk2a/137886995 [MAPKAPK2]/137891893 [MAPKAPK2] ... alox5a (phosphorylation)
137874641 [AXL] --- elmo1
elmo1 --- dock1
dock1 -> 137878778 [RAC1]
137878778 [RAC1] -> 137885336 [ABCA1]
tyro3 --- elmo1
pros1 --- mertka; tyro3
adgrb1a/137872786 [ADGRB1] --- elmo1
stab1/stab2 --- gulp1a/137889316 [GULP1]
gulp1a/137889316 [GULP1] -> 137878778 [RAC1]
atp8a2 group --- cdc50c group (cdc50c, cdc50aa, tmem30b, 137871325 [TMEM30])
atp8a2 group ... Phosphatidylserine
ATP --- p2ry2.1/137873687 [P2RY12]
UTP --- p2ry2.1/137873687 [P2RY12]
Sphingosine 1-phosphate --- s1pr1
s1pr1 -> nfatc2a group (nfatc2a, nfatc1, nfatc3a, nfatc4, 137873951 [NFATC2], 137883680 [NFATC1], 137881185 [NFATC3])
nfatc2a group => hif1al/arnt/137884485 [HIF1A]
hif1al/arnt/137884485 [HIF1A] => epoa
epoa --- epor
epor -> jak2a/jak2b
jak2a/jak2b phosphorylates mapk1/mapk3
mapk1/mapk3 -> cebpb
cebpb => pparg
pparg --- rxrbb/137868913 [RXRA]
pparg => mertka; gas6; cd36
thbs1b/137880414 [THBS1] --- cd36
cd36 -> map2k1/map2k2b/map2k2a (indirect effect)
map2k1/map2k2b/map2k2a phosphorylates mapk1/mapk3
ano6 group (ano6, ano3, ano5a, ano5b, ano7, ano11, 137877216 [ANO4]) ... Phosphatidylserine
137865875 [CALR]/137870479 [CALR] --- 137889838 [LRP1]; c1qa/137880757 [C1QB]/137880563 [C1QG]
c1qa/137880757 [C1QB]/137880563 [C1QG] --- 137889838 [LRP1]; scarf1
137889838 [LRP1] --- gulp1a/137889316 [GULP1]
scarf1 --- gulp1a/137889316 [GULP1]
pecam1b/pecam1a --- pecam1b/pecam1a
pecam1b/pecam1a -> ptpn6
itgav --- itgb3a/itgb5
itgb3a/itgb5 --- ptk2aa/137891186 [PTK2]
ptk2aa/137891186 [PTK2] phosphorylates bcar1
adam17b group (adam17b, adam17a, adam10a, adam9a, adam9b, si:ch1073-396h14.1, 137881169 [ADAM10]) -| mertka
megf10/megf11/137886305 [MEGF10_11] --- c1qa/137880757 [C1QB]/137880563 [C1QG]; gulp1a/137889316 [GULP1]
137891029 [SIRPA_B1_G] -> ptpn6; ptpn11a/ptpn11b; pecam1b/pecam1a
rab5aa group (rab5aa, rab5b, rab5c, 137886710 [RAB5C]) --- tgfbrap1 group (tgfbrap1, vps8, vps11, vps16, vps18, vps33a, si:ch211-266g18.9)
S-Adenosyl-L-methionine -> 137870953 [DNMT3]/137880253 [DNMT3]
137870953 [DNMT3]/137880253 [DNMT3] -| dusp2 group (dusp2, dusp4, dusp7, dusp8a, dusp5, dusp16, si:ch211-195b15.8, 137886902 [DUSP2S]) (indirect effect)
dusp2 group -| mapk1/mapk3
NAD+ -> sirt1
sirt1 -> pbx1a/137870544 [PBX1]
pbx1a/137870544 [PBX1] => il10
slc66a1/137871079 [PQLC2] ... L-Arginine
vps11 group (vps11, vps16, vps18, vps33a, vps41, 137877798 [VPS39]) --- rab7a/137874056 [RAB7A]/si:dkey-13a21.4
lipf -> nr1h3; pparg
nr1h3 => 137885336 [ABCA1]; tgfb1a
pla2g15 -> pparg

## Genes
uqcrfs1 (137872465): (RefSeq) cytochrome b-c1 complex subunit Rieske, mitochondrial [K00411; EC 7.1.1.8]
137881526: cytochrome b-c1 complex subunit Rieske, mitochondrial-like [K00411; EC 7.1.1.8]
alox5a (137877539): (RefSeq) polyunsaturated fatty acid 5-lipoxygenase [K00461; EC 1.13.11.34]
lipf (137886756): (RefSeq) gastric triacylglycerol lipase [K01052; EC 3.1.1.13]
137873442: caspase a-like isoform X1 [K01370; EC 3.4.22.36]
137873466: caspase a-like isoform X1 [K01370; EC 3.4.22.36]
arg2 (137880265): (RefSeq) arginase-2, mitochondrial [K01476; EC 3.5.3.1]
137886639: arginase-1-like [K01476; EC 3.5.3.1]
137886732: arginase-1-like [K01476; EC 3.5.3.1]
odc1 (137877835): (RefSeq) ornithine decarboxylase [K01581; EC 4.1.1.17]
137888138: ornithine decarboxylase-like [K01581; EC 4.1.1.17]
137888149: ornithine decarboxylase-like [K01581; EC 4.1.1.17]
137888152: ornithine decarboxylase-like [K01581; EC 4.1.1.17]
137888157: ornithine decarboxylase-like [K01581; EC 4.1.1.17]
137888160: ornithine decarboxylase-like [K01581; EC 4.1.1.17]
137888163: ornithine decarboxylase-like [K01581; EC 4.1.1.17]
137888194: ornithine decarboxylase-like [K01581; EC 4.1.1.17]
137888222: ornithine decarboxylase-like isoform X1 [K01581; EC 4.1.1.17]
137875193: caspase-3-like [K02187; EC 3.4.22.56]
casp3a (137885023): (RefSeq) caspase-3a [K02187; EC 3.4.22.56]
pros1 (137887576): protein S [K03908]
c1qa (137880562): complement C1q subcomponent subunit A [K03986]
137880757: complement C1q subcomponent subunit B [K03987]
137880563: complement C1q subcomponent subunit C [K03988]
ptger2a (137879147): prostaglandin E receptor 2 [K04259]
ptger4c (137866609): prostaglandin E receptor 4 [K04261]
ptger4a (137867517): prostaglandin E receptor 4 [K04261]
ptger4b (137869313): prostaglandin E receptor 4 [K04261]
137890690: prostaglandin E receptor 4 [K04261]
p2ry2.1 (137877696): P2Y purinoceptor 2 [K04269]
s1pr1 (137883861): sphingosine 1-phosphate receptor 1 [K04288]
137873687: P2Y purinoceptor 12 [K04298]
map2k1 (137881692): (RefSeq) dual specificity mitogen-activated protein kinase kinase 1 [K04368; EC 2.7.12.2]
map2k2b (137866030): (RefSeq) dual specificity mitogen-activated protein kinase kinase 2b [K04369; EC 2.7.12.2]
map2k2a (137884227): (RefSeq) dual specificity mitogen-activated protein kinase kinase 2a [K04369; EC 2.7.12.2]
mapk1 (137880054): (RefSeq) mitogen-activated protein kinase 1 [K04371; EC 2.7.11.24]
mapk3 (137885699): (RefSeq) mitogen-activated protein kinase 3 [K04371; EC 2.7.11.24]
137878778: Ras-related C3 botulinum toxin substrate 1 [K04392]
casp17 (137868543): (RefSeq) caspase-3 [K04397; EC 3.4.22.60]
mapk13 (137868480): (RefSeq) mitogen-activated protein kinase 13 [K04441; EC 2.7.11.24]
mapk12b (137877035): (RefSeq) mitogen-activated protein kinase 12b isoform X1 [K04441; EC 2.7.11.24]
mapk11 (137877198): (RefSeq) mitogen-activated protein kinase 11 [K04441; EC 2.7.11.24]
mapk14b (137879590): (RefSeq) mitogen-activated protein kinase 14B isoform X1 [K04441; EC 2.7.11.24]
mapk12a (137881293): (RefSeq) mitogen-activated protein kinase 12 [K04441; EC 2.7.11.24]
zgc:171775 (137889748): (RefSeq) STKc_p38 domain-containing protein [K04441; EC 2.7.11.24]
mapkapk2a (137879543): (RefSeq) MAP kinase-activated protein kinase 2 isoform X1 [K04443; EC 2.7.11.1]
137886995: MAP kinase-activated protein kinase 2-like [K04443; EC 2.7.11.1]
137891893: MAP kinase-activated protein kinase 2-like [K04443; EC 2.7.11.1]
nfatc1 (137872895): nuclear factor of activated T-cells, cytoplasmic 1 [K04446]
137883680: nuclear factor of activated T-cells, cytoplasmic 1 [K04446]
jak2a (137868845): (RefSeq) tyrosine-protein kinase JAK2a [K04447; EC 2.7.10.2]
jak2b (137879952): (RefSeq) tyrosine-protein kinase JAK2 isoform X1 [K04447; EC 2.7.10.2]
dusp2 (137867486): (RefSeq) dual specificity protein phosphatase 2 [K04459; EC 3.1.3.16, 3.1.3.48]
dusp4 (137868895): (RefSeq) dual specificity protein phosphatase 4 [K04459; EC 3.1.3.16, 3.1.3.48]
dusp7 (137873864): (RefSeq) dual specificity protein phosphatase 7 [K04459; EC 3.1.3.16, 3.1.3.48]
dusp8a (137881917): (RefSeq) dual specificity protein phosphatase 8 isoform X1 [K04459; EC 3.1.3.16, 3.1.3.48]
si:ch211-195b15.8 (137882498): (RefSeq) uncharacterized protein si:ch211-195b15.8 [K04459; EC 3.1.3.16, 3.1.3.48]
dusp5 (137885110): (RefSeq) LOW QUALITY PROTEIN: dual specificity protein phosphatase 5 [K04459; EC 3.1.3.16, 3.1.3.48]
137886902: dual specificity protein phosphatase 7-like [K04459; EC 3.1.3.16, 3.1.3.48]
dusp16 (137889930): (RefSeq) dual specificity protein phosphatase 16 [K04459; EC 3.1.3.16, 3.1.3.48]
camk2b2 (137869166): calcium\/calmodulin-dependent protein kinase type II subunit beta isoform X1 [K04515; EC 2.7.11.17]
137874788: calcium\/calmodulin-dependent protein kinase type II subunit delta isoform X1 [K04515; EC 2.7.11.17]
137878695: calcium\/calmodulin-dependent protein kinase type II subunit gamma isoform X1 [K04515; EC 2.7.11.17]
camk2b1 (137879977): (RefSeq) calcium\/calmodulin-dependent protein kinase (CaM kinase) II beta 1 isoform X1 [K04515; EC 2.7.11.17]
camk2a (137883687): (RefSeq) calcium\/calmodulin-dependent protein kinase type II subunit alpha isoform X1 [K04515; EC 2.7.11.17]
camk2d2 (137884796): (RefSeq) calcium\/calmodulin-dependent protein kinase type II delta 2 chain isoform X1 [K04515; EC 2.7.11.17]
137889838: low-density lipoprotein receptor-related protein 1-like isoform X1 [K04550]
137872786: adhesion G protein-coupled receptor B1 [K04596]
adgrb1a (137890845): adhesion G protein-coupled receptor B1 [K04596]
137874301: LOW QUALITY PROTEIN: sphingosine kinase 1-like [K04718; EC 2.7.1.91]
137885449: sphingosine kinase 1-like [K04718; EC 2.7.1.91]
sphk2 (137891598): (RefSeq) sphingosine kinase 2 [K04718; EC 2.7.1.91]
epor (137892076): erythropoietin receptor [K05079]
137874641: tyrosine-protein kinase receptor UFO [K05115; EC 2.7.10.1]
tyro3 (137892227): (RefSeq) tyrosine-protein kinase receptor TYRO3 [K05116; EC 2.7.10.1]
mertka (137882455): (RefSeq) tyrosine-protein kinase Mer [K05117; EC 2.7.10.1]
epoa (137872290): erythropoietin [K05437]
il10 (137879459): interleukin 10 [K05443]
gas6 (137887348): growth arrest-specific 6 [K05464]
137885336: phospholipid-transporting ATPase ABCA1-like isoform X1 [K05641]
ptpn6 (137891184): (RefSeq) tyrosine-protein phosphatase non-receptor type 6 isoform X1 [K05697; EC 3.1.3.48]
ptk2aa (137890206): (RefSeq) protein tyrosine kinase 2aa isoform X1 [K05725; EC 2.7.10.2]
137891186: focal adhesion kinase 1-like isoform X1 [K05725; EC 2.7.10.2]
bcar1 (137881120): breast cancer anti-estrogen resistance 1 [K05726]
atp2a2b (137868876): (RefSeq) sarcoplasmic\/endoplasmic reticulum calcium ATPase 2b isoform X1 [K05853; EC 7.2.2.10]
atp2a2a (137877517): (RefSeq) sarcoplasmic\/endoplasmic reticulum calcium ATPase 2 isoform X1 [K05853; EC 7.2.2.10]
si:dkey-28b4.8 (137885483): (RefSeq) sarcoplasmic\/endoplasmic reticulum calcium ATPase 2 [K05853; EC 7.2.2.10]
atp2a1 (137885643): (RefSeq) sarcoplasmic\/endoplasmic reticulum calcium ATPase 1 isoform X1 [K05853; EC 7.2.2.10]
atp2a3 (137886863): (RefSeq) sarcoplasmic\/endoplasmic reticulum calcium ATPase 1 isoform X1 [K05853; EC 7.2.2.10]
137878862: cyclic AMP-responsive element-binding protein 1 [K05870]
adam17b (137871357): (RefSeq) disintegrin and metalloproteinase domain-containing protein 17 isoform X1 [K06059; EC 3.4.24.86]
adam17a (137884520): (RefSeq) disintegrin and metalloproteinase domain-containing protein 17a isoform X1 [K06059; EC 3.4.24.86]
pla2g15 (137888571): (RefSeq) lysosomal phospholipase A and acyltransferase [K06129; EC 3.1.1.5]
cd36 (137877398): CD36 antigen [K06259]
pecam1b (137884905): platelet/endothelial cell adhesion molecule [K06471]
pecam1a (137885672): platelet/endothelial cell adhesion molecule [K06471]
itgav (137889719): integrin alpha V [K06487]
itgb3a (137878236): integrin beta 3 [K06493]
137891029: signal-regulatory protein alpha/beta1/gamma [K06551]
itgb5 (137890096): integrin beta 5 [K06588]
si:ch1073-396h14.1 (137870095): (RefSeq) disintegrin and metalloproteinase domain-containing protein 10 isoform X1 [K06704; EC 3.4.24.81]
137881169: disintegrin and metalloproteinase domain-containing protein 10-like [K06704; EC 3.4.24.81]
adam10a (137887939): (RefSeq) disintegrin and metalloproteinase domain-containing protein 10 [K06704; EC 3.4.24.81]
adam9a (137866832): disintegrin and metalloproteinase domain-containing protein 9 [K06834; EC 3.4.24.-]
adam9b (137892034): disintegrin and metalloproteinase domain-containing protein 9 [K06834; EC 3.4.24.-]
ptpn11a (137869195): (RefSeq) tyrosine-protein phosphatase non-receptor type 11 isoform X1 [K07293; EC 3.1.3.48]
ptpn11b (137889268): (RefSeq) tyrosine-protein phosphatase non-receptor type 11b isoform X1 [K07293; EC 3.1.3.48]
rab14l (137869086): Ras-related protein Rab-14 [K07881]
rab5aa (137886148): Ras-related protein Rab-5A [K07887]
rab5b (137890026): Ras-related protein Rab-5B [K07888]
rab5c (137878252): Ras-related protein Rab-5C [K07889]
137886710: Ras-related protein Rab-5C [K07889]
137874056: ras-related protein rab7-like isoform X1 [K07897; EC 3.6.5.2]
si:dkey-13a21.4 (137879347): (RefSeq) ras-related protein rab7 isoform X1 [K07897; EC 3.6.5.2]
rab7a (137879432): (RefSeq) ras-related protein Rab-7a [K07897; EC 3.6.5.2]
137866303: Ras-related protein Rab-17 [K07909]
137865875: calreticulin-like [K08057]
137870479: calreticulin-like [K08057]
slc16a1a (137873964): MFS transporter, MCT family, solute carrier family 16 (monocarboxylic acid transporters), member 1 [K08179]
137889800: MFS transporter, MCT family, solute carrier family 16 (monocarboxylic acid transporters), member 1 [K08179]
hif1al (137869455): hypoxia-inducible factor 1 alpha [K08268]
137884485: hypoxia-inducible factor 1 alpha [K08268]
137868913: retinoid X receptor alpha [K08524]
rxrbb (137890899): retinoid X receptor alpha [K08524]
pparg (137873853): peroxisome proliferator-activated receptor gamma [K08530]
nr1h3 (137882116): liver X receptor alpha [K08536]
cpt1a2b (137878134): (RefSeq) carnitine O-palmitoyltransferase 1, liver isoform [K08765; EC 2.3.1.21]
cpt1b (137880993): (RefSeq) carnitine O-palmitoyltransferase 1, muscle isoform [K08765; EC 2.3.1.21]
cpt1ab (137881605): (RefSeq) carnitine O-palmitoyltransferase 1, liver isoform isoform X1 [K08765; EC 2.3.1.21]
arnt (137890939): aryl hydrocarbon receptor nuclear translocator [K09097]
137870544: pre-B-cell leukemia transcription factor 1 [K09355]
pbx1a (137892658): pre-B-cell leukemia transcription factor 1 [K09355]
cebpb (137889669): CCAAT/enhancer binding protein (C/EBP), beta [K10048]
ch25hl2 (137868690): (RefSeq) cholesterol 25-hydroxylase-like protein 2 [K10223; EC 1.14.99.38]
137878307: cholesterol 25-hydroxylase-like protein [K10223; EC 1.14.99.38]
137878315: cholesterol 25-hydroxylase-like protein [K10223; EC 1.14.99.38]
137878324: cholesterol 25-hydroxylase-like protein [K10223; EC 1.14.99.38]
ch25hl3 (137879922): (RefSeq) cholesterol 25-hydroxylase [K10223; EC 1.14.99.38]
ch25hl1.1 (137881715): (RefSeq) cholesterol 25-hydroxylase-like protein 1, member 1 [K10223; EC 1.14.99.38]
ch25hl1.2 (137881970): (RefSeq) cholesterol 25-hydroxylase-like protein 1, member 2 [K10223; EC 1.14.99.38]
ch25h (137886634): (RefSeq) cholesterol 25-hydroxylase-like protein [K10223; EC 1.14.99.38]
sirt1 (137884535): (RefSeq) NAD-dependent protein deacetylase sirtuin-1 [K11411; EC 2.3.1.286]
ptgs2b (137870385): (RefSeq) prostaglandin G\/H synthase 2 [K11987; EC 1.14.99.1]
elmo1 (137886165): engulfment and cell motility protein 1 [K12366]
sgk1 (137871154): (RefSeq) serine\/threonine-protein kinase Sgk1 isoform X1 [K13302; EC 2.7.11.1]
si:ch211-195b13.1 (137872868): (RefSeq) STKc_SGK domain-containing protein isoform X1 [K13302; EC 2.7.11.1]
sgk2b (137891309): (RefSeq) serine\/threonine-protein kinase Sgk2b isoform X1 [K13302; EC 2.7.11.1]
tgfb1a (137874610): transforming growth factor beta-1 [K13375]
dock1 (137892032): dedicator of cytokinesis protein 1 [K13708]
atp8a2 (137888782): (RefSeq) phospholipid-transporting ATPase IB isoform X1 [K14802; EC 7.6.2.1]
pla2g6 (137866674): (RefSeq) 85\/88 kDa calcium-independent phospholipase A2 [K16343; EC 3.1.1.4]
thbs1b (137870916): thrombospondin 1 [K16857]
137880414: thrombospondin 1 [K16857]
137873951: nuclear factor of activated T-cells, cytoplasmic 2 [K17332]
nfatc2a (137889464): nuclear factor of activated T-cells, cytoplasmic 2 [K17332]
137881185: nuclear factor of activated T-cells, cytoplasmic 3 [K17333]
nfatc3a (137887329): nuclear factor of activated T-cells, cytoplasmic 3 [K17333]
nfatc4 (137887946): nuclear factor of activated T-cells, cytoplasmic 4 [K17334]
137870953: DNA (cytosine-5)-methyltransferase 3A-like isoform X1 [K17398; EC 2.1.1.37]
137880253: DNA (cytosine-5)-methyltransferase 3A-like isoform X1 [K17398; EC 2.1.1.37]
stab2 (137889936): stabilin-2 [K19013]
stab1 (137880594): stabilin-1 [K19020]
ano5a (137880876): anoctamin-5 [K19480]
ano5b (137887859): anoctamin-5 [K19480]
ano3 (137880875): anoctamin-3 [K19498]
137877216: anoctamin-4 [K19499]
ano6 (137888059): anoctamin-6 [K19500]
ano7 (137868283): anoctamin-7 [K19501]
ano11 (137889815): anoctamin-7 [K19501]
si:ch211-266g18.9 (137877908): vacuolar protein sorting-associated protein 3 [K20177]
tgfbrap1 (137887528): vacuolar protein sorting-associated protein 3 [K20177]
vps8 (137886009): vacuolar protein sorting-associated protein 8 [K20178]
vps11 (137880148): vacuolar protein sorting-associated protein 11 [K20179]
vps16 (137887290): vacuolar protein sorting-associated protein 16 [K20180]
vps18 (137871216): vacuolar protein sorting-associated protein 18 [K20181]
vps33a (137867412): vacuolar protein sorting-associated protein 33A [K20182]
137877798: Vam6/Vps39-like protein vacuolar protein sorting-associated protein 39 [K20183]
vps41 (137871917): vacuolar protein sorting-associated protein 41 [K20184]
gulp1a (137868378): PTB domain-containing engulfment adapter protein 1 [K23285]
137889316: PTB domain-containing engulfment adapter protein 1 [K23285]
137871079: solute carrier family 66 (lysosomal lysine-arginine transporter), member 1 [K23678]
slc66a1 (137889625): solute carrier family 66 (lysosomal lysine-arginine transporter), member 1 [K23678]
megf10 (137869023): multiple epidermal growth factor-like domains protein 10/11 [K24068]
megf11 (137881618): multiple epidermal growth factor-like domains protein 10/11 [K24068]
137886305: multiple epidermal growth factor-like domains protein 10/11 [K24068]
scarf1 (137872021): scavenger receptor class F member 1 [K24318]
xkr4 (137865859): XK-related protein 4/6/7 [K26811]
137879176: XK-related protein 4/6/7 [K26811]
xkr6b (137882302): XK-related protein 4/6/7 [K26811]
xkr7b (137889419): XK-related protein 4/6/7 [K26811]
xkr7a (137889763): XK-related protein 4/6/7 [K26811]
xkr9 (137870714): XK-related protein 9 [K26814]
137868316: phospholipid-transporting ATPase IH-like isoform X1 [K26934; EC 7.6.2.1]
atp11c (137870707): (RefSeq) phospholipid-transporting ATPase IG isoform X1 [K26934; EC 7.6.2.1]
atp11a (137878880): (RefSeq) phospholipid-transporting ATPase IH isoform X1 [K26934; EC 7.6.2.1]
atp11b (137883484): (RefSeq) phospholipid-transporting ATPase IF isoform X1 [K26934; EC 7.6.2.1]
cdc50c (137868331): cell cycle control protein 50 [K26935]
137871325: cell cycle control protein 50 [K26935]
cdc50aa (137880319): cell cycle control protein 50 [K26935]
tmem30b (137884583): cell cycle control protein 50 [K26935]

The pathway described above: Efferocytosis - Cebidichthys violaceus (monkeyface prickleback)
KEGG pathway cve04148
Class: Cellular Processes > Transport and catabolism
